Organism: Homo sapiens
Evidence: text mining, prediction, high-throughput screens or automatic expansion of pathway diagrams; not curated as such by hand

Text-mined or predicted regulation:
Transcription factors without a cited paper, each regulates transcription of [this gene product]: CEBPA, SOX2 [PAZAR, DoRothEA confidence D]

Target: PLAC8L1
Identifier: A1L4L8
Protein name: PLAC8-like protein 1